A KEGG organism pathway
Organism: Sporosarcina oncorhynchi (Prokaryotes > Bacteria > Bacilli > Sporosarcina)
Derived from the reference map by orthology, which does not show that the pathway is active here.

Reactions:
- L-Aspartate => 4-Phospho-L-aspartate. ATP + L-Aspartate <=> ADP + 4-Phospho-L-aspartate (R00480, EC 2.7.2.4). Catalysed by aspartate kinase: QWT69_00150, QWT69_09695.
- Sulfate => Adenylyl sulfate. ATP + Sulfate <=> Diphosphate + Adenylyl sulfate (R00529, EC 2.7.7.4). Catalysed by sulfate adenylyltransferase: QWT69_12725, QWT69_12735.
- Pyruvate + L-Aspartate 4-semialdehyde => (2S,4S)-4-Hydroxy-2,3,4,5-tetrahydrodipicolinate. L-Aspartate 4-semialdehyde + Pyruvate <=> (2S,4S)-4-Hydroxy-2,3,4,5-tetrahydrodipicolinate + H2O (R10147, EC 4.3.3.7). Catalysed by 4-hydroxy-tetrahydrodipicolinate synthase: dapA (QWT69_08875), dapA (QWT69_12310), hpaI (QWT69_13565).
- (2S,4S)-4-Hydroxy-2,3,4,5-tetrahydrodipicolinate => 2,3,4,5-Tetrahydrodipicolinate. 2,3,4,5-Tetrahydrodipicolinate + NAD+ + H2O <=> (2S,4S)-4-Hydroxy-2,3,4,5-tetrahydrodipicolinate + NADH + H+ (R04198, EC 1.17.1.8). Catalysed by 4-hydroxy-tetrahydrodipicolinate reductase: dapB (QWT69_08270).
- (2S,4S)-4-Hydroxy-2,3,4,5-tetrahydrodipicolinate => 2,3,4,5-Tetrahydrodipicolinate. 2,3,4,5-Tetrahydrodipicolinate + NADP+ + H2O <=> (2S,4S)-4-Hydroxy-2,3,4,5-tetrahydrodipicolinate + NADPH + H+ (R04199, EC 1.17.1.8). Catalysed by 4-hydroxy-tetrahydrodipicolinate reductase: dapB.

Other genes on the map:
- QWT69_08880: aspartate-semialdehyde dehydrogenase [K00133; EC 1.2.1.11]

This pathway is Monobactam biosynthesis - Sporosarcina oncorhynchi.
KEGG pathway sow00261
Class: Metabolism > Biosynthesis of other secondary metabolites

Monobactams are beta-lactam antibiotics containing a monocyclic beta-lactam nucleus, which is structurally different from penicillin and cephalosporin core structures with another fused ring. This diagram shows biosynthesis of nocardicin A, a naturally occurring monobactam, via the pentapeptide formed by condensation of L-4-hydroxyphenylglycine (L-pHPG), L-arginine and L-serine. Other naturally occurring monobactams are also shown but the biosynthetic pathway is not yet fully characterized. Sulfazecin and other 3-aminomonobactamic acid derivatives are derived from serine or threonine, and tabtoxinine-beta-lactam is a phytotoxin. Aztreonam, a synthetic monobactam originally isolated as SQ 26,180 from Chromobacterium violaceum, is the first clinically used monobactam.
